Organism: Nonomuraea zeae. Proteins placed by automatic annotation (unreviewed entries).

Other members. Genes: ETD85_58635 (A0A5S4F761)

Pathway: xylan degradation (glycan degradation) in Nonomuraea zeae.
